Fatty acid beta-oxidation in Penicillium roqueforti FM164

Class: Lipid metabolism. Proteins placed by automatic annotation (unreviewed entries).

Other members. Genes: ECH1 (PROQFM164_S01g002067, W6PWX0)
